L-proline biosynthesis in Illadopsis cleaveri

Class: Amino-acid biosynthesis. Proteins placed by automatic annotation (unreviewed entries).

Sub-pathway: L-glutamate 5-semialdehyde from L-glutamate
Step 2 of 2: glutamate-5-semialdehyde dehydrogenase (EC 1.2.1.41); glutamate 5-kinase (EC 2.7.2.11). Genes: Aldh18a1 (ILLCLE_R05380, A0A7L1BES3)
  L-glutamate 5-semialdehyde + phosphate + NADP(+) = L-glutamyl 5-phosphate + NADPH + H(+) [RHEA:19541]
  L-glutamate + ATP = L-glutamyl 5-phosphate + ADP [RHEA:14877]

Sub-pathway: L-glutamate 5-semialdehyde from L-ornithine
Step 1 of 1: ornithine aminotransferase (EC 2.6.1.13). Genes: Oat (ILLCLE_R05640, A0A7L1C2C9)
  a 2-oxocarboxylate + L-ornithine = L-glutamate 5-semialdehyde + an L-alpha-amino acid [RHEA:13877]
  L-ornithine + 2-oxoglutarate = L-glutamate 5-semialdehyde + L-glutamate [RHEA:25160]

Sub-pathway: L-proline from L-glutamate 5-semialdehyde
Step 1 of 1: pyrroline-5-carboxylate reductase (EC 1.5.1.2). Genes: Pycr3 (ILLCLE_R03941, A0A7L1C4G8)
  L-proline + NAD(+) = (S)-1-pyrroline-5-carboxylate + NADH + 2 H(+) [RHEA:14105]
  L-proline + NADP(+) = (S)-1-pyrroline-5-carboxylate + NADPH + 2 H(+) [RHEA:14109]
Step 1 of 1: pyrroline-5-carboxylate reductase (EC 1.5.1.2). Genes: Pycr2 (ILLCLE_R11843, A0A7L1CAD0)
  L-proline + NADP(+) = (S)-1-pyrroline-5-carboxylate + NADPH + 2 H(+) [RHEA:14109]
  L-proline + NAD(+) = (S)-1-pyrroline-5-carboxylate + NADH + 2 H(+) [RHEA:14105]
